A KEGG organism pathway
Organism: Phyllobacterium meliloti (Prokaryotes > Bacteria > Alphaproteobacteria > Phyllobacterium)
Derived from the reference map by orthology, which does not show that the pathway is active here.
Only part of this genome's gene assignments is listed here.

Interactions and regulation (reference wiring, genes placed by orthology)
  bla inhibits beta-Lactam antibiotics.
  beta-Lactam antibiotics inhibits the complex of LLE53_005840 [acrB] group (LLE53_005840 [acrB], LLE53_008100 [acrB], LLE53_014510 [acrB], LLE53_022515 [acrB], LLE53_024020 [acrB]) + LLE53_005835 [acrA] group (LLE53_005835 [acrA], LLE53_008105 [acrA], LLE53_014515 [acrA], LLE53_022510 [acrA], LLE53_024015 [acrA]) + LLE53_004825 [tolC]/LLE53_010600 [tolC].
  beta-Lactam antibiotics indirectly activates oppB group (oppB, LLE53_020365 [oppA], LLE53_020370 [oppA], LLE53_020375 [oppA], LLE53_020380 [oppA], LLE53_020390 [oppC], LLE53_020395 [oppF]).

Genes
  LLE53_005835: efflux RND transporter periplasmic adaptor subunit [K03585]
  LLE53_008105: efflux RND transporter periplasmic adaptor subunit [K03585]
  LLE53_014515: efflux RND transporter periplasmic adaptor subunit [K03585]
  LLE53_022510: efflux RND transporter periplasmic adaptor subunit [K03585]
  LLE53_024015: efflux RND transporter periplasmic adaptor subunit [K03585]
  LLE53_020395: ABC transporter ATP-binding protein [K10823]
  LLE53_004825: TolC family outer membrane protein [K12340]
  LLE53_010600: TolC family outer membrane protein [K12340]
  LLE53_020365: peptide ABC transporter substrate-binding protein [K15580]
  LLE53_020370: peptide ABC transporter substrate-binding protein [K15580]
  LLE53_020375: peptide ABC transporter substrate-binding protein [K15580]
  LLE53_020380: peptide ABC transporter substrate-binding protein [K15580]
  oppB (LLE53_020385): (GenBank) oligopeptide ABC transporter permease OppB [K15581]
  LLE53_020390: ABC transporter permease subunit [K15582]
  bla (LLE53_004385): beta-lactamase class A [K17836; EC 3.5.2.6]
  bla (LLE53_009210): beta-lactamase class A [K17836; EC 3.5.2.6]
  LLE53_005840: efflux RND transporter permease subunit [K18138]
  LLE53_008100: efflux RND transporter permease subunit [K18138]
  LLE53_014510: efflux RND transporter permease subunit [K18138]
  LLE53_022515: efflux RND transporter permease subunit [K18138]
  LLE53_024020: multidrug efflux RND transporter permease subunit [K18138]

This pathway is beta-Lactam resistance - Phyllobacterium meliloti.
KEGG pathway pmel01501
Class: Human Diseases > Drug resistance: antimicrobial
